Mycobactin biosynthesis in Streptomyces himalayensis subsp. aureolus

Class: Siderophore biosynthesis. Proteins placed by automatic annotation (unreviewed entries).

Other members. Genes: H1V43_03780 (A0A7W2CX37), H1V43_34865 (A0A7W2D861), H1V43_13320 (A0A7W2HFW8)
